Organism: Zea mays Ky21
Source: MaizeGDB_E2P2_Ky21 E2P2 pathway table (computationally predicted pathway/genome database)

Reaction steps:
1. oxaloacetate [out] => oxaloacetate [in] (location: mitochondrial lumen to cytosol)
   no enzyme is linked to this step in the database
   follows step 3
2. (S)-malate [in] => (S)-malate [out] (location: mitochondrial lumen to cytosol)
   no enzyme is linked to this step in the database
   follows step 3
3. (S)-malate + NAD+ <=> oxaloacetate + NADH + H+ (EC 1.1.1.37)
   enzyme: (S)-malate dehydrogenase (NAD(+), oxaloacetate-forming), encoded by Zm00031ab043060, Zm00031ab047620, Zm00031ab061690, Zm00031ab077350, Zm00031ab139370, Zm00031ab164170, Zm00031ab186270, Zm00031ab230870, Zm00031ab308120, Zm00031ab316610, Zm00031ab341820, Zm00031ab358020, Zm00031ab388350
   follows step 1

Genes (13): Zm00031ab043060, Zm00031ab047620, Zm00031ab061690, Zm00031ab077350, Zm00031ab139370, Zm00031ab164170, Zm00031ab186270, Zm00031ab230870, Zm00031ab308120, Zm00031ab316610, Zm00031ab341820, Zm00031ab358020, Zm00031ab388350

The pathway described above is: malate-oxaloacetate shuttle I

Identifier: PWY-7047
Pathway class: Malate-oxaloacetate Shuttle
Evidence in the reference record: experimental
References: PMID 14671011

Summary (from the reference record of this pathway):
Several shuttles exit in cells to transfer and balance reducing equivalents, NAD(P)/NAD(P)H, between different subcellular locations where the reducing equivalents are necessary for different metabolism to continue. Such shuttles include the G3P suttle, the malate/aspartate shuttle, and the malate/oxaloacetate shuttle (depicted here). This pathway transports reducing equivalent (NAD/NADH) between the cytosol and the mitochondrion, and involves a cytosolic malate dehydrogenase (MDH) [PMID 15388227], an oxaloacetate/malate antiporter in the mitochondrial membrane [PMID 14671011], and a mitochondrial MDH [PMID 11773530]. In the cytosol, oxaloacetate is reduced to malate by electrons from NADH. Malate is then transported into the mitochondrial matrix via an oxaloacetate/malate antiporter. Inside the mitochondrion, malate is oxidized by NAD+ back to oxaloacetate forming NADH. Oxaloacetate is transported back to the cytosol by the oxaloacetate/malate antiporter. In this way, NADH is transferred from cytosol into mitochondria. The existing of such a shuttle has been reported in wheat and potato [PMID 14671011]. It was shown that in the wheat or potato mitochondria, at low physiological NADH concentrations, the malate/oxaloacetate shuttle operated at a high efficiency, with a rate limited by the oxaloacetate/malate antiporter, whereas the presence of either malate/aspartate or G3P shuttle was not observed.
